Organism: Lichenicoccus roseus. Proteins placed by automatic annotation (unreviewed entries).

Sub-pathway: isocitrate from oxaloacetate
Step 1 of 2: citrate synthase (unknown stereospecificity) (EC 2.3.3.16); citrate (Si)-synthase (EC 2.3.3.1). Genes: gltA (FE263_12990, A0A5R9J344)
  oxaloacetate + acetyl-CoA + H2O = citrate + CoA + H(+) [RHEA:16845]
Step 1 of 2: citrate synthase (unknown stereospecificity) (EC 2.3.3.16); citrate (Si)-synthase (EC 2.3.3.1); 2-methylcitrate synthase (EC 2.3.3.5). Genes: prpC (FE263_18915, A0A5R9IZQ7)
  oxaloacetate + acetyl-CoA + H2O = citrate + CoA + H(+) [RHEA:16845]
  propanoyl-CoA + oxaloacetate + H2O = (2S,3S)-2-methylcitrate + CoA + H(+) [RHEA:23780]
Step 2 of 2: aconitate hydratase (EC 4.2.1.3); 2-methylisocitrate dehydratase (EC 4.2.1.99). Genes: acnA (FE263_03160, A0A5R9JB43)
  citrate = D-threo-isocitrate [RHEA:10336]
  (2S,3R)-3-hydroxybutane-1,2,3-tricarboxylate = 2-methyl-cis-aconitate + H2O [RHEA:17941]

Sub-pathway: succinate from succinyl-CoA (ligase route)
Step 1 of 1: succinate--CoA ligase (ADP-forming) (EC 6.2.1.5); succinate--CoA ligase (GDP-forming) (EC 6.2.1.4). Genes: sucD (FE263_07945, A0A5R9JD53)
  succinate + ATP + CoA = succinyl-CoA + ADP + phosphate [RHEA:17661]
  GTP + succinate + CoA = succinyl-CoA + GDP + phosphate [RHEA:22120]
Step 1 of 1: succinate--CoA ligase (ADP-forming) (EC 6.2.1.5); succinate--CoA ligase (GDP-forming) (EC 6.2.1.4); malate--CoA ligase (EC 6.2.1.9). Genes: sucC (FE263_07950, A0A5R9J9U9)
  succinate + ATP + CoA = succinyl-CoA + ADP + phosphate [RHEA:17661]
  GTP + succinate + CoA = succinyl-CoA + GDP + phosphate [RHEA:22120]
  (S)-malate + ATP + CoA = (S)-malyl-CoA + ADP + phosphate [RHEA:26193]

Sub-pathway: fumarate from succinate (eukaryal route)
Step 1 of 1: succinate dehydrogenase (EC 1.3.5.1). Genes: FE263_09755 (A0A5R9J5X3), FE263_09750 (A0A5R9JDI8)
  a quinone + succinate = fumarate + a quinol [RHEA:40523]

Sub-pathway: (S)-malate from fumarate
Step 1 of 1: fumarate hydratase (EC 4.2.1.2). Genes: fumC (FE263_04120, A0A5R9JCW7)
  (S)-malate = fumarate + H2O [RHEA:12460]

Not placed at a step:
Other members. Genes: sdhD (FE263_09760, A0A5R9J5I8)

Pathway: tricarboxylic acid cycle (carbohydrate metabolism) in Lichenicoccus roseus.
